serine racemization

Organism: Solanum pennellii
Source: SpennelliiCyc enzyme list, placed on PMN pathways by enzyme name (computationally predicted pathway/genome database)

Identifier: PWY-8140
Pathway class: Other Amino Acid Biosynthesis
Evidence in the reference record: experimental

Reaction steps:
1. L-serine <=> D-serine (EC 5.1.1.10, 5.1.1.18; 5.1.1.18-RXN)
   enzyme: serine racemase, encoded by Sopen08g003870, Sopen08g003880, Sopen08g003890

Genes (3): Sopen08g003870, Sopen08g003880, Sopen08g003890
